Organism: Cucumis sativus
Source: MapMan bin assignment (MapMan store resource 536)

Genes assigned to this bin (1):
- csav3_1g044470

MapMan bin: Coenzyme metabolism > FMN/FAD biosynthesis > pyrimidine reductase (PyrR)
Identifier: 7.10.5
Parent bin: Coenzyme metabolism > FMN/FAD biosynthesis
